glycine biosynthesis III

Organism: Zea mays CML103
Source: MaizeGDB_E2P2_CML103 E2P2 pathway table (computationally predicted pathway/genome database)

Reactions in order:
1. glyoxylate + L-alanine <=> glycine + pyruvate (EC 2.6.1.44; ALANINE--GLYOXYLATE-AMINOTRANSFERASE-RXN)
   enzyme: alanine--glyoxylate transaminase, encoded by Zm00021ab005950, Zm00021ab016250, Zm00021ab034850, Zm00021ab118630, Zm00021ab160170, Zm00021ab190450, Zm00021ab295030, Zm00021ab295080, Zm00021ab295120, Zm00021ab303080, Zm00021ab405500

Genes (11): Zm00021ab005950, Zm00021ab016250, Zm00021ab034850, Zm00021ab118630, Zm00021ab160170, Zm00021ab190450, Zm00021ab295030, Zm00021ab295080, Zm00021ab295120, Zm00021ab303080, Zm00021ab405500

Identifier: GLYSYN-ALA-PWY
Pathway class: Glycine Biosynthesis
Evidence in the reference record: computational

Summary (from the reference record of this pathway):
General Background

Saccharomyces cerevisiae can biosynthesize glycine via three different pathways.

When the cells are grown with glucose as the carbon source, two alternative pathways operate. In one pathway L-threonine aldolase, encoded by GLY1, produces glycine from L-threonine (which is produced from the glycolytic intermediate oxaloacetate) (see glycine biosynthesis IV). In the other pathway glycine is formed from L-serine (a product of 3-phospho-D-glycerate, another glycolytic intermediate) via two serine hydroxymethyltransferases - a cytosolic enzyme (SHMT2) and a mitochondrial enzyme (SHMT1) (see glycine biosynthesis I). The two isoforms are reported to work in opposite directions, depending on the culture conditions [PMID 9398220].

When the cells are grown with a non-fermentable carbon source, such as ethanol and acetate, glycine is produced from glyoxylate, a product of the glyoxylate cycle, by the enzyme alanine--glyoxylate aminotransferase 1 (see glycine biosynthesis III).

About This Pathway

alanine--glyoxylate aminotransferase 1 is one of three different enzymes used for glycine synthesis in Saccharomyces cerevisiae. This enzyme is active only during growth on non-fermentable carbon sources, and enables Saccharomyces cerevisiae to grow on ethanol as sole carbon source, by alleviating the need for glycolytic intermediates as the precursors for glycine [PMID 14745783].

Alanine--glyoxylate transaminase is widely distributed, and has been documented in archaea, bacteria and eukaryota.
